Methylglyoxal degradation in Falsihalocynthiibacter arcticus

Class: Secondary metabolite metabolism. Proteins placed by automatic annotation (unreviewed entries).

Sub-pathway: (R)-lactate from methylglyoxal
Step 2 of 2: hydroxyacylglutathione hydrolase (EC 3.1.2.6). Genes: gloB (RC74_01240, A0A126UVI8)
  an S-(2-hydroxyacyl)glutathione + H2O = a 2-hydroxy carboxylate + glutathione + H(+) [RHEA:21864]
